One subsystem of Aor_draft (panAsp-GEM), a genome-scale metabolic model of Aspergillus oryzae: 14 reactions and 9 genes.

1. CO2 plasma membrane transport
   CO2 [extracellular] ⇌ CO2 [cytoplasm]

2. H2O plasma membrane transport
   H2O [extracellular] ⇌ H2O [cytoplasm]

3. O2 plasma membrane transport
   oxygen [extracellular] → oxygen [cytoplasm]

4. H3PO4 plasma membrane transport
   phosphate [extracellular] → phosphate [cytoplasm]

5. H2SO3 plasma membrane transport
   sulfite [extracellular] → sulfite [cytoplasm]

6. Sulfate transporter
   sulfate [extracellular] → sulfate [cytoplasm]
   Genes: AO090003000798

7. Sulfate transporter
   sulfate [extracellular] → sulfate [cytoplasm]
   Genes: AO090009000456

8. Ammonium transporter
   NH3 [extracellular] → NH3 [cytoplasm]
   Genes: AO090038000314

9. Ammonium transporter
   NH3 [extracellular] → NH3 [cytoplasm]
   Genes: AO090001000707

10. Ammonium transporter
   NH3 [extracellular] → NH3 [cytoplasm]
   Genes: AO090026000749

11. Nitrate permease
   nitrate [extracellular] → nitrate [cytoplasm]
   Genes: AO090012000623

12. Na+/H+ exchanger
   sodium [extracellular] ⇌ sodium [cytoplasm] + hydrogen [extracellular]
   Genes: AO090102000102

13. Potassium ion transporter
   hydrogen [extracellular] + potassium [extracellular] ⇌ potassium [cytoplasm]
   Genes: AO090102000343

14. Potassium ion transporter
   hydrogen [extracellular] + potassium [extracellular] ⇌ potassium [cytoplasm]
   Genes: AO090011000734

Genes: AO090003000798, AO090009000456, AO090038000314, AO090001000707, AO090026000749, AO090012000623, AO090102000343, AO090011000734, AO090102000102

Subsystem: Transport, plasma membrane (Other compounds)